Organism: Nocardia otitidiscaviarum. Proteins placed by automatic annotation (unreviewed entries).

Sub-pathway: 4-amino-2-methyl-5-diphosphomethylpyrimidine from 5-amino-1-(5-phospho-D-ribosyl)imidazole
Step 2 of 3: hydroxymethylpyrimidine kinase (EC 2.7.1.49); phosphooxymethylpyrimidine kinase (EC 2.7.4.7). Genes: thiD (NCTC1934_01315, A0A378YBL3)
  4-amino-5-hydroxymethyl-2-methylpyrimidine + ATP = 4-amino-2-methyl-5-(phosphooxymethyl)pyrimidine + ADP + H(+) [RHEA:23096]
  4-amino-2-methyl-5-(phosphooxymethyl)pyrimidine + ATP = 4-amino-2-methyl-5-(diphosphooxymethyl)pyrimidine + ADP [RHEA:19893]

Sub-pathway: thiamine phosphate from 4-amino-2-methyl-5-diphosphomethylpyrimidine and 4-methyl-5-(2-phosphoethyl)-thiazole
Step 1 of 1: thiamine phosphate synthase (EC 2.5.1.3). Genes: thiE (NCTC1934_01332, A0A378YC34)
  4-methyl-5-(2-phosphooxyethyl)-thiazole + 4-amino-2-methyl-5-(diphosphooxymethyl)pyrimidine + H(+) = thiamine phosphate + diphosphate [RHEA:22328]
  2-[(2R,5Z)-2-carboxy-4-methylthiazol-5(2H)-ylidene]ethyl phosphate + 4-amino-2-methyl-5-(diphosphooxymethyl)pyrimidine + 2 H(+) = thiamine phosphate + CO2 + diphosphate [RHEA:47844]
  2-(2-carboxy-4-methylthiazol-5-yl)ethyl phosphate + 4-amino-2-methyl-5-(diphosphooxymethyl)pyrimidine + 2 H(+) = thiamine phosphate + CO2 + diphosphate [RHEA:47848]

Sub-pathway: thiamine diphosphate from thiamine phosphate
Step 1 of 1: thiamine-phosphate kinase (EC 2.7.4.16). Genes: thiL (NCTC1934_03608, A0A378YRB3)
  thiamine phosphate + ATP = thiamine diphosphate + ADP [RHEA:15913]

Not placed at a step:
Member: glycine oxidase (EC 1.4.3.19). Genes: thiO_1 (NCTC1934_01331, A0A378YA22)
  glycine + O2 + H2O = glyoxylate + H2O2 + NH4(+) [RHEA:11532]
Member: thiazole synthase (EC 2.8.1.10). Genes: thiG (NCTC1934_01329, A0A378YBP5)
  [ThiS sulfur-carrier protein]-C-terminal-Gly-aminoethanethioate + 2-iminoacetate + 1-deoxy-D-xylulose 5-phosphate = [ThiS sulfur-carrier protein]-C-terminal Gly-Gly + 2-[(2R,5Z)-2-carboxy-4-methylthiazol-5(2H)-ylidene]ethyl phosphate + 2 H2O + H(+) [RHEA:26297]

Pathway: thiamine diphosphate biosynthesis (cofactor biosynthesis) in Nocardia otitidiscaviarum.
